L-methionine biosynthesis via de novo pathway in Devosia limi DSM 17137

Class: Amino-acid biosynthesis. Proteins placed by automatic annotation (unreviewed entries).

Sub-pathway: L-homoserine from L-aspartate
Step 1 of 3: aspartate kinase (EC 2.7.2.4). Genes: VW29_13065 (A0A0F5LNH7)
  L-aspartate + ATP = 4-phospho-L-aspartate + ADP [RHEA:23776]
Step 2 of 3: aspartate-semialdehyde dehydrogenase (EC 1.2.1.11). Genes: asd (VW29_03045, A0A0F5LV67)
  L-aspartate 4-semialdehyde + phosphate + NADP(+) = 4-phospho-L-aspartate + NADPH + H(+) [RHEA:24284]

Sub-pathway: O-succinyl-L-homoserine from L-homoserine
Step 1 of 1: homoserine O-succinyltransferase (EC 2.3.1.46). Genes: metAS (VW29_08420, A0A0F5LRS1)
  L-homoserine + succinyl-CoA = O-succinyl-L-homoserine + CoA [RHEA:22008]

Sub-pathway: L-homocysteine from O-succinyl-L-homoserine
Step 1 of 1. Genes: metZ (VW29_07885, A0A0F5LRT8)
  O-succinyl-L-homoserine + hydrogen sulfide = L-homocysteine + succinate [RHEA:27826]

Sub-pathway: L-methionine from L-homocysteine (MetE route)
Step 1 of 1: 5-methyltetrahydropteroyltriglutamate--homocysteine S-methyltransferase (EC 2.1.1.14). Genes: metE (VW29_20110, A0A0F5L2E0)
  5-methyltetrahydropteroyltri-L-glutamate + L-homocysteine = tetrahydropteroyltri-L-glutamate + L-methionine [RHEA:21196]

Sub-pathway: L-methionine from L-homocysteine (MetH route)
Step 1 of 1: methionine synthase (EC 2.1.1.13). Genes: VW29_15380 (A0A0F5LKG5)
  (6S)-5-methyl-5,6,7,8-tetrahydrofolate + L-homocysteine = (6S)-5,6,7,8-tetrahydrofolate + L-methionine [RHEA:11172]

Not placed at a step:
Other members. Genes: VW29_07365 (A0A0F5LSD2)
